Pathway: beta-Alanine metabolism - Leminorella richardii
KEGG pathway lri00410
Organism: Leminorella richardii (Prokaryotes > Bacteria > Enterobacteria > Leminorella)
The steps and any description are KEGG's general ones. This genome's genes are matched to them by orthology.
Class: Metabolism > Metabolism of other amino acids

[Reactions]
- beta-Alanine => Pantothenate. ATP + (R)-Pantoate + beta-Alanine <=> AMP + Diphosphate + Pantothenate (R02473, EC 6.3.2.1). Catalysed by pantoate--beta-alanine ligase: panC (NCTC12151_01545).
- 3-Ureidopropionate <=> beta-Alanine. 3-Ureidopropionate + H2O <=> beta-Alanine + CO2 + Ammonia (R00905, EC 3.5.1.6). Catalysed by beta-ureidopropionase / N-carbamoyl-L-amino-acid hydrolase: amaB (NCTC12151_00539).
